SCNN1B
Organism: Homo sapiens
Evidence: text mining, prediction, high-throughput screens or automatic expansion of pathway diagrams; not curated as such by hand
Identifier: P51168
Protein name: Epithelial sodium channel subunit beta

Text-mined or predicted regulation:
1. Transcription factors without a cited paper, each regulates transcription of SCNN1B: AR, BACH2, BMAL1, NCOA3, PGR, SMAD3, TERF2, USF2, ZNF143 [ReMap, DoRothEA confidence D]; CEBPA, CTCF, E2F1, EGR1, FOS, FOXA1, GATA3, HNF4A [PAZAR, DoRothEA confidence D]; NR5A2 [ARACNe-GTEx, ReMap, DoRothEA confidence C]; TFAP2A [HOCOMOCO, ReMap, DoRothEA confidence C]; TFAP2C [HOCOMOCO, PAZAR, ReMap, DoRothEA confidence B]